1544413.3 (emmamglass/ProbioticsAndWomensHealth): Streptomycin biosynthesis
Organism: Corynebacterium lowii
7 reactions and 12 genes.
The model file names no subsystems; reactions are grouped by the subsystem or pathway that their identifiers have in BiGG, VMH, KEGG or MetaCyc, so a group may be only a fragment of its pathway.
Gene identifiers with a prefix, such as chn:A605_09585, appear to be sequence matches in KEGG and can belong to other species.

reaction | equation | compartment | EC | gene rule | PMID
Hexokinase | ATP + D-Glucose ⇌ D-glucose-6-phosphate + ADP + H+ | cytosol | 2.7.1.1, 2.7.1.2 | chn:A605_09585 or vne:CFK40_04740 or jag:GJA_2998 or mfu:LILAB_14035 | -
Dttp:Alpha-D-Glucose-1-Phosphate Thymidylyltransferase | Glucose-1-phosphate + TTP ⇌ PPi + dTDPglucose | cytosol | 2.7.7.24 | xyl:ET495_09035 or cfk:CFRA_01655 | -
Dtdp-Glucose 4,6-Dehydratase | dTDPglucose → dTDP-4-oxo-6-deoxy-D-glucose + H2O | cytosol | 4.2.1.46 | chn:A605_02160 | -
dTDP-4-dehydro-6-deoxy-D-glucose 3,5-epimerase | dTDP-4-oxo-6-deoxy-D-glucose ⇌ dTDP-4-oxo-L-rhamnose | cytosol | 5.1.3.13 | cfk:CFRA_01650 | -
Dtdp-4-Dehydrorhamnose Reductase | NADPH + H+ + dTDP-4-oxo-L-rhamnose ⇌ dTDP-rhamnose + NADP | cytosol | 1.1.1.133 | cfk:CFRA_02940 | -
1D-myo-inositol-3-phosphate lyase (isomerizing) | 6-O-phosphonato-alpha-D-glucopyranose → Inositol 3-phosphate | cytosol | 5.5.1.4 | ccn:H924_12570 | -
Myo-Inositol-1(Or 4)-Monophosphatase | Inositol 3-phosphate + H2O → Phosphate + L-Inositol | cytosol | 3.1.3.25 | chm:B842_08485 or cut:CUTER_06370 | -

Genes: chn:A605_09585, vne:CFK40_04740, jag:GJA_2998, mfu:LILAB_14035, chm:B842_08485, cut:CUTER_06370, chn:A605_02160, cfk:CFRA_01650, xyl:ET495_09035, cfk:CFRA_01655, cfk:CFRA_02940, ccn:H924_12570